Organism: Eucalyptus grandis

Inferred computationally, by protein orthology, from the curated rice pathway; names of forms and residue numbers follow that pathway's proteins.

Steps (the source gives no order):

Step 1: trans-zeatin+UDP-D-glucose->trans-zeatin-7-N-glucoside+UDP
Equation: trans-zeatin + UDP-Glc -> trans-zeatin-7-N-glucoside + UDP
Takes place in: cytosol
Where:
  UDP-Glc = UDP-alpha-D-glucose(2-)

Step 2: dihydrozeatin+UDP-D-glucose->dihydrozeatin-7-N-dihydrozeatin+UDP
Equation: dihydrozeatin + UDP-Glc -> dihydrozeatin-7-N-dihydrozeatin + UDP
Takes place in: cytosol

Step 3: isopentenyladenine+UDP-D-glucose->isopentenyladenine-7-N-glucoside+UDP
Equation: isopentenyladenine + UDP-Glc -> isopentenyladenine-7-N-glucoside + UDP
Takes place in: cytosol
Where:
  isopentenyladenine = N(6)-dimethylallyladenine

Step 4: benzyladenine+UDP-D-glucose->benzyladenine-7-N-glucoside+UDP
Equation: benzyladenine + UDP-Glc -> benzyladenine-7-N-glucoside + UDP
Takes place in: cytosol
Where:
  benzyladenine = N-benzyladenine

Step 5: kinetin+UDP-D-glucose->kinetin-7-N-glucoside+UDP
Equation: kinetin + UDP-Glc -> kinetin-7-N-glucoside + UDP
Takes place in: cytosol

Step 6: cis-zeatin+UDP-D-glucose->cis-zeatin-7-N-glucoside+UDP
Equation: cis-zeatin + UDP-Glc -> cis-zeatin-7-N-glucoside + UDP
Takes place in: cytosol
Catalysed by: UDP glucosyltransferase, hexosyltransferase activity (EC 2.4.1)
Where:
  UDP glucosyltransferase = any of Homologues of cytokinin-N-glucosyltransferase (LOC_OS07G13800.1), Homologues of cytokinin-N-glucosyltransferase 1 (LOC_OS03G60960.1), Homologues of UDP-glucoronosyl and UDP-glucosyl transferase domain containing protein (LOC_OS07G13770.1), LOC104438931
  Homologues of cytokinin-N-glucosyltransferase (LOC_OS07G13800.1) = any of EUGRSUZ_L02290, LOC104421705, LOC104422435, LOC104432677, LOC104454354, LOC104423514, LOC104444048, LOC104454351, LOC104454352, LOC104432678, LOC104454356, LOC104422439, LOC104455894, EUGRSUZ_J01968, LOC104422441, LOC104422432, LOC104455516, LOC104422436, LOC104454353
  Homologues of cytokinin-N-glucosyltransferase 1 (LOC_OS03G60960.1) = any of LOC104454352, LOC104432677, LOC104422432, LOC104432678, LOC104421706, LOC104454354, LOC104422436, LOC104454356, LOC104455516, LOC104423514, LOC104422439, LOC104454353, LOC104421705, LOC104455894, EUGRSUZ_J01968, LOC104422441, LOC104454351, LOC104422435
  Homologues of UDP-glucoronosyl and UDP-glucosyl transferase domain containing protein (LOC_OS07G13770.1) = any of LOC104432677, LOC104454352, LOC104422432, LOC104454354, LOC104455516, LOC104422436, LOC104454356, LOC104423514, LOC104422439, LOC104421705, LOC104454353, EUGRSUZ_J01968, LOC104422441, LOC104454351, LOC104422435

Step 7: trans-zeatin-O-glucoside+UDP-D-glucose->trans-zeatin-O-glucoside-7-N-glucoside+UDP
Equation: trans-zeatin-O-glucoside + UDP-Glc -> trans-zeatin-O-glucoside-7-N-glucoside + UDP
Takes place in: cytosol

Members (21): EUGRSUZ_J01968, EUGRSUZ_L02290, LOC104421705, LOC104421706, LOC104422432, LOC104422435, LOC104422436, LOC104422439, LOC104422441, LOC104423514, LOC104432677, LOC104432678, LOC104438931, LOC104444048, LOC104454351, LOC104454352, LOC104454353, LOC104454354, LOC104454356, LOC104455516, LOC104455894

Pathway: Cytokinins 7-N-glucoside biosynthesis
Plant Reactome R-EGR-1119292; GO: cytokinin biosynthetic process (GO:0009691)

Part of: Hormone signaling, transport, and metabolism